1-deoxy-D-xylulose 5-phosphate biosynthesis in Streptomyces solincola

Class: Metabolic intermediate biosynthesis. Proteins placed by automatic annotation (unreviewed entries).

Sub-pathway: 1-deoxy-D-xylulose 5-phosphate from D-glyceraldehyde 3-phosphate and pyruvate
Step 1 of 1: 1-deoxy-D-xylulose-5-phosphate synthase (EC 2.2.1.7). Genes: dxs (C6N75_25535, A0A2S9PPV1)
  D-glyceraldehyde 3-phosphate + pyruvate + H(+) = 1-deoxy-D-xylulose 5-phosphate + CO2 [RHEA:12605]
